MapMan bin: Cell wall organisation > pectin > rhamnogalacturonan II > biosynthesis > 2-keto-3-deoxymanno-octulosonic acid (KDO) biosynthesis > KDO-8-phosphate synthase
Species: Actinidia chinensis
Database: MapMan bin assignment (PLAZA 5.0)
Identifier: 21.3.3.1.2.2
Parent bin: Cell wall organisation > pectin > rhamnogalacturonan II > biosynthesis > 2-keto-3-deoxymanno-octulosonic acid (KDO) biosynthesis

Genes assigned to this bin (1):
- Actinidia07391
